One subsystem of EMBL GEMs Thermotoga profunda AZM34c06, a genome-scale metabolic model of Thermotoga profunda AZM34c06: 9 reactions and 7 genes.
The model file names no subsystems; reactions are grouped by the subsystem or pathway that their identifiers have in BiGG, VMH, KEGG or MetaCyc, so a group may be only a fragment of its pathway.

- Cys-Gly + H2O -> L-Cysteine + Glycine in the cytosol. Alanyl aminopeptidase (cys-gly) (EC 3.4.13.18), encoded by WP_041082000.1.
- L-Cysteine + H2O -> Hydrogen sulfide + Ammonium + Pyruvate in the cytosol. Cysteine Desulfhydrase (EC 4.4.1.8), encoded by WP_041081448.1.
- L-Cysteine -> L-Alanine + Sulfur in the cytosol. Cysteine desulfurase, encoded by WP_041082000.1.
- 2-Oxoglutarate + L-Cysteine <-> L-Glutamate + Mercaptopyruvate in the cytosol. Cysteine transaminase (EC 2.6.1.3), encoded by WP_041083788.1.
- H2O + Adenosine 3',5'-bisphosphate -> AMP + Phosphate in the cytosol. 3',5'-bisphosphate nucleotidase (EC 3.1.3.7), no gene assigned.
- ATP + GTP + H2O + Sulfate -> Adenosine 5'-phosphosulfate + GDP + Phosphate + Diphosphate in the cytosol. Sulfate adenyltransferase (EC 2.7.7.4), encoded by WP_041083330.1.
- Adenosine 5'-phosphosulfate + ATP -> ADP + H+ + 3'-Phosphoadenylyl sulfate in the cytosol. Adenylyl-sulfate kinase (EC 2.7.1.25), encoded by WP_082025933.1.
- Acetyl-CoA + L-Serine <-> O-Acetyl-L-serine + CoA in the cytosol. Serine O-acetyltransferase (EC 2.3.1.30), encoded by WP_041081689.1.
- O-Acetyl-L-serine + Thiosulfate -> Acetate + S-Sulfo-L-cysteine in the cytosol. O-acetyl-L-serine sulfhydrylase (EC 2.5.1.47), encoded by WP_041082738.1.

Genes: WP_082025933.1, WP_041082000.1, WP_041081448.1, WP_041083788.1, WP_041083330.1, WP_041081689.1, WP_041082738.1

Subsystem: Cysteine Metabolism